poly-hydroxy fatty acids biosynthesis

Organism: Oryza rufipogon
Source: OrufipogonCyc enzyme list, placed on PMN pathways by enzyme name (computationally predicted pathway/genome database)

Reaction steps:
1. α-linolenate + NADPH + dioxygen + H+ => (9Z,12Z)-15,16-epoxyoctadeca-9,12-dienoate + NADP+ + H2O (EC 1.14.13; RXN-12139)
   enzyme: linolenate epoxidase, encoded by ORUFI04G01530, ORUFI10G01990, ORUFI10G16700, ORUFI10G16740, ORUFI04G12810, ORUFI06G26750, ORUFI01G16410, ORUFI08G03440, ORUFI08G03450, ORUFI02G00730
2. (9Z,12Z)-15,16-epoxyoctadeca-9,12-dienoate + H2O => (9Z,12Z)-15,16-dihydroxyoctadeca-9,12-dienoate (EC 3.3.2.10; RXN-12140)
   no enzyme is linked to this step in the database
3. α-linolenate + dioxygen + NADPH + H+ => (12Z,15Z)-9,10-epoxyoctadeca-12,15-dienoate + NADP+ + H2O (EC 1.14.13; RXN-12137)
   enzyme: linolenate epoxidase, encoded by ORUFI04G01530, ORUFI10G01990, ORUFI10G16700, ORUFI10G16740, ORUFI04G12810, ORUFI06G26750, ORUFI01G16410, ORUFI08G03440, ORUFI08G03450, ORUFI02G00730
4. (12Z,15Z)-9,10-epoxyoctadeca-12,15-dienoate + H2O => (12Z,15Z)-9,10-dihydroxyoctadeca-12,15-dienoate (EC 3.3.2.10; RXN-12141)
   no enzyme is linked to this step in the database
5. α-linolenate + dioxygen + NADPH + H+ => (9Z,15Z)-12,13-epoxy-octadeca-9,15-dienoate + NADP+ + H2O (EC 1.14.13; RXN-12138)
   enzyme: linolenate epoxidase, encoded by ORUFI04G01530, ORUFI10G01990, ORUFI10G16700, ORUFI10G16740, ORUFI04G12810, ORUFI06G26750, ORUFI01G16410, ORUFI08G03440, ORUFI08G03450, ORUFI02G00730
6. (9Z,15Z)-12,13-epoxy-octadeca-9,15-dienoate + H2O => (9Z,15Z)-12,13-dihydroxyoctadeca-9,15-dienoate (EC 3.3.2.10; RXN-12142)
   no enzyme is linked to this step in the database
7. a [glycerolipid]-linoleate + 2 ferrocytochrome b5 + dioxygen + 2 H+ => a [glycerolipid]-vernolate + 2 ferricytochrome b5 + H2O (EC 1.14.18; RXN-9703)
   enzyme: linoleate 12-epoxygenase, encoded by ORUFI04G01530, ORUFI10G01990, ORUFI10G16700, ORUFI10G16740, ORUFI04G12810, ORUFI06G26750, ORUFI01G16410, ORUFI08G03440, ORUFI08G03450, ORUFI02G00730
8. vernolate + NADPH + dioxygen + H+ => 9,10-12,13-diepoxyoctadecanoate + NADP+ + H2O (EC 1.14.13; RXN-12136)
   enzyme: vernolate expoxidase, encoded by ORUFI04G01530, ORUFI10G01990, ORUFI10G16700, ORUFI10G16740, ORUFI04G12810, ORUFI06G26750, ORUFI01G16410, ORUFI08G03440, ORUFI08G03450, ORUFI02G00730
9. vernolate + H2O => (9Z)-12,13-dihydroxyoctadeca-9-enoate (EC 3.3.2.10; RXN-12134)
   no enzyme is linked to this step in the database
10. (9Z)-12,13-dihydroxyoctadeca-9-enoate + dioxygen + NADPH + H+ => (9Z)-12,13,17-trihydroxyoctadeca-9-enoate + NADP+ + H2O (EC 1.14.13; RXN-12135)
   no enzyme is linked to this step in the database
11. oleate + NADPH + dioxygen + H+ => 9,10-epoxystearate + NADP+ + H2O (EC 1.14.13; RXN-12143)
   enzyme: oleate epoxidase, encoded by ORUFI04G01530, ORUFI10G01990, ORUFI10G16700, ORUFI10G16740, ORUFI04G12810, ORUFI06G26750, ORUFI01G16410, ORUFI08G03440, ORUFI08G03450, ORUFI02G00730

Genes (10): ORUFI04G01530, ORUFI10G01990, ORUFI10G16700, ORUFI10G16740, ORUFI04G12810, ORUFI06G26750, ORUFI01G16410, ORUFI08G03440, ORUFI08G03450, ORUFI02G00730

Identifier: PWY-6710
Synonyms: free fatty acid epoxidation via a P450
Pathway class: Hydroxylated Fatty Acid Biosynthesis
Linked pathways: 9,10-epoxystearate -> cutin biosynthesis
Evidence in the reference record: experimental
References: PMID 19120447

Summary (from the reference record of this pathway):
An Arabidopsis cytochrome P450, CYP77A4, was shown to catalyze expoxidation of free fatty acids, the first one of its kind characterized in plants [PMID 19120447]. The epoxides can be further metabolized by epoxide hydrolases and fatty acid hydroxylases to diols and poly-hydroxy fatty acids. Some of the derived metabolites are cutin monomers, i.e. 18-hydroxy-9,10-epoxystearate (see cutin biosynthesis), some others have antifungal properties possibly involved in plant defense, i.e. 12,13,17-trihydroxyoctadeca-9-enoate.
